A KEGG organism pathway
Organism: Prosthecochloris sp. GSB1 (Prokaryotes > Bacteria > Chlorobiota > Prosthecochloris)
Derived from the reference map by orthology, which does not show that the pathway is active here.

[Reaction sequence 1]
(1) UDP-glucose => UDP-glucuronate. UDP-glucose + H2O + 2 NAD+ <=> UDP-glucuronate + 2 NADH + 2 H+ (R00286, EC 1.1.1.22). Catalysed by UDPglucose 6-dehydrogenase: CHL67_06365.
(2) UDP-glucuronate <=> UDP-D-galacturonate (R01385, EC 5.1.3.6). Catalysed by UDP-glucuronate 4-epimerase: CHL67_03845.

[Further reactions]
  D-Glucuronolactone <=> D-Glucarate. D-Glucuronolactone + NAD+ + 2 H2O <=> D-Glucarate + NADH + H+ (R02957, EC 1.2.1.3). Catalysed by aldehyde dehydrogenase (NAD+): CHL67_08365, CHL67_10200.
  2,5-Dioxopentanoate <=> 2-Oxoglutarate. 2,5-Dioxopentanoate + NADP+ + H2O <=> 2-Oxoglutarate + NADPH + H+ (R00264, EC 1.2.1.3). Catalysed by aldehyde dehydrogenase (NAD+): CHL67_08365, CHL67_10200.

[Compounds on the reference map, across all species]
Pyruvate; 2-Oxoglutarate; UDP-glucose; Ascorbate; GDP-mannose; myo-Inositol; UDP-glucuronate; D-Glucuronate; D-Arabinose; D-Xylulose 5-phosphate; L-Arabinose; D-Galacturonate; 2,5-Dioxopentanoate; L-Arabinonate; D-Tagaturonate; UDP-D-galacturonate; 3-Dehydro-L-gulonate; D-Arabinono-1,4-lactone; 5-Dehydro-4-deoxy-D-glucarate; 2-Dehydro-3-deoxy-L-arabinonate; L-Gulonate; D-Glucarate; D-Arabinonate; D-Galactarate; L-Gulono-1,4-lactone; Monodehydroascorbate; L-Ribulose 5-phosphate; L-Arabinono-1,4-lactone; L-Galactono-1,4-lactone; 2-Hydroxy-3-oxopropanoate; Threonate; L-Galactose; GDP-L-galactose; D-Glucuronolactone; beta-D-Glucuronoside; 3-Dehydro-L-threonate; L-xylo-Hexulonolactone; L-Xylulose 5-phosphate; 2-Dehydro-3-deoxy-D-xylonate; 2-Dehydro-3-deoxy-D-glucarate; 1-Phospho-alpha-D-galacturonate; (4R,5S)-4,5,6-Trihydroxy-2,3-dioxohexanoate; D-Glucuronate 1-phosphate; L-Xylonate; L-Lyxonate; Dehydroascorbate; Dehydro-D-arabinono-1,4-lactone; 3-Dehydro-L-gulonate 6-phosphate; L-Gulose; L-Gulose 1-phosphate; GDP-L-gulose; beta-L-Galactose 1-phosphate; L-Galactonate; L-Ascorbate 6-phosphate; D-Galactaro-1,5-lactone; D-Galactaro-1,4-lactone; L-Galactono-1,5-lactone

Name of this pathway: Ascorbate and aldarate metabolism - Prosthecochloris sp. GSB1
KEGG pathway pros00053
Class: Metabolism > Carbohydrate metabolism

[Modules complete in this genome]
  UDP-GlcA/GalA biosynthesis, UDP-Glc => UDP-GlcA => UDP-GalA (M00999)

[Related pathways]
  Citrate cycle (TCA cycle); Pentose and glucuronate interconversions; Fructose and mannose metabolism; Amino sugar and nucleotide sugar metabolism; Glyoxylate and dicarboxylate metabolism
